TRNA-queuosine biosynthesis in Marinomonas alcarazii

Class: tRNA modification. Proteins placed by automatic annotation (unreviewed entries).

Member: preQ1 synthase (EC 1.7.1.13). Genes: queF (DFP75_101796, A0A318VAN9)
  7-aminomethyl-7-carbaguanine + 2 NADP(+) = 7-cyano-7-carbaguanine + 2 NADPH + 3 H(+) [RHEA:13409]
Member: tRNA-guanosine(34) preQ1 transglycosylase (EC 2.4.2.29). Genes: tgt (DFP75_101460, A0A318VDI8)
  7-aminomethyl-7-carbaguanine + guanosine(34) in tRNA = 7-aminomethyl-7-carbaguanosine(34) in tRNA + guanine [RHEA:24104]
Member: S-adenosylmethionine:tRNA ribosyltransferase-isomerase (EC 2.4.99.17). Genes: queA (DFP75_101459, A0A318V732)
  7-aminomethyl-7-carbaguanosine(34) in tRNA + S-adenosyl-L-methionine = epoxyqueuosine(34) in tRNA + adenine + L-methionine + 2 H(+) [RHEA:32155]
Member: epoxyqueuosine reductase (EC 1.17.99.6). Genes: queG (DFP75_11196, A0A318UTE8)
  epoxyqueuosine(34) in tRNA + AH2 = queuosine(34) in tRNA + A + H2O [RHEA:32159]
